Organism: Flavobacterium cheongpyeongense. Proteins placed by automatic annotation (unreviewed entries).

Sub-pathway: N(2)-acetyl-L-ornithine from L-glutamate
Step 2 of 4: acetylglutamate kinase (EC 2.7.2.8). Genes: argB (DMB65_07715, A0A2V4BQU1)
  N-acetyl-L-glutamate + ATP = N-acetyl-L-glutamyl 5-phosphate + ADP [RHEA:14629]
Step 3 of 4: N-acetyl-gamma-glutamyl-phosphate reductase (EC 1.2.1.38). Genes: argC (DMB65_07740, A0A2V4BQH2)
  N-acetyl-L-glutamate 5-semialdehyde + phosphate + NADP(+) = N-acetyl-L-glutamyl 5-phosphate + NADPH + H(+) [RHEA:21588]

Sub-pathway: carbamoyl phosphate from bicarbonate
Step 1 of 1: carbamoyl-phosphate synthase (glutamine-hydrolyzing) (EC 6.3.5.5). Genes: carA (DMB65_05230, A0A2V4BW85)
  hydrogencarbonate + L-glutamine + 2 ATP + H2O = carbamoyl phosphate + L-glutamate + 2 ADP + phosphate + 2 H(+) [RHEA:18633]
  L-glutamine + H2O = L-glutamate + NH4(+) [RHEA:15889]

Sub-pathway: L-arginine from L-ornithine and carbamoyl phosphate
Step 3 of 3: argininosuccinate lyase (EC 4.3.2.1). Genes: argH (DMB65_07705, A0A2V4BU66)
  2-(N(omega)-L-arginino)succinate = fumarate + L-arginine [RHEA:24020]

Not placed at a step:
Member: N-succinylornithine carbamoyltransferase (EC 2.1.3.11). Genes: argF' (DMB65_07720, A0A2V4BRS7)
  N(2)-succinyl-L-ornithine + carbamoyl phosphate = N(2)-succinyl-L-citrulline + phosphate + H(+) [RHEA:25884]
Other members. Genes: DMB65_07745 (A0A2V4BRN7)

Pathway: L-arginine biosynthesis (amino-acid biosynthesis) in Flavobacterium cheongpyeongense.
